Glycine biosynthesis in Thermococcus radiotolerans

Class: Amino-acid biosynthesis. Proteins placed by automatic annotation (unreviewed entries).

Other members. Genes: glyA (A3L10_01770, A0A2Z2N2U2)
